Organism: Spirodela polyrhiza
Source: MapMan bin assignment (MapMan store resource 545)

DNA replication (98):
spipo11g0065700, spipo3g0056900, spipo3g0024700, spipo20g0001100, spipo10g0020000, spipo2g0120400, spipo16g0056400, spipo6g0059500, spipo5g0022000, spipo0g0102900, spipo14g0007400, spipo19g0020900, spipo28g0020100, spipo9g0046700, spipo0g0007400, spipo13g0048900, spipo14g0015100, spipo13g0018500, spipo23g0017000, spipo4g0001200, spipo5g0043300, spipo24g0012600, spipo5g0020800, spipo10g0010000, spipo0g0045800,
spipo13g0041800, spipo11g0040900, spipo6g0035300, spipo0g0061000, spipo9g0038600, spipo6g0076000, spipo22g0018700, spipo4g0071300, spipo0g0024600, spipo5g0072400, spipo4g0023000, spipo13g0011400, spipo7g0043800, spipo4g0099700, spipo0g0092200, spipo5g0075800, spipo21g0028900, spipo13g0003500, spipo14g0038800, spipo6g0077100, spipo0g0039800, spipo13g0041000, spipo23g0041500, spipo19g0020400, spipo16g0032600,
spipo13g0031300, spipo5g0058600, spipo16g0039400, spipo4g0030900, spipo8g0034000, spipo3g0015600, spipo0g0134900, spipo6g0049100, spipo2g0085400, spipo27g0009400, spipo6g0072200, spipo30g0013200, spipo3g0026300, spipo30g0008500, spipo5g0022900, spipo16g0044800, spipo23g0015600, spipo7g0038400, spipo17g0016800, spipo2g0122400, spipo6g0067200, spipo10g0009100, spipo24g0019300, spipo7g0067100, spipo20g0022500,
spipo0g0015300, spipo10g0027000, spipo1g0114600, spipo14g0037400, spipo13g0025200, spipo3g0083000, spipo12g0063500, spipo4g0001500, spipo6g0025400, spipo0g0073000, spipo3g0016600, spipo4g0015300, spipo20g0012500, spipo9g0006100, spipo29g0006100, spipo12g0013300, spipo8g0027100, spipo28g0010200, spipo30g0013300, spipo4g0100700, spipo20g0027800, spipo0g0075900, spipo9g0008800

Cycle organisation (132):
spipo0g0041600, spipo0g0048600, spipo0g0049800, spipo0g0104200, spipo0g0136800, spipo0g0162200, spipo0g0163400, spipo0g0174700, spipo0g0179000, spipo10g0008100, spipo10g0009900, spipo10g0014900, spipo10g0023700, spipo10g0042800, spipo10g0049500, spipo11g0000200, spipo11g0017700, spipo11g0028300, spipo11g0034500, spipo11g0045200, spipo11g0054600, spipo11g0055400, spipo11g0058500, spipo11g0062100, spipo11g0064000,
spipo11g0064100, spipo12g0009500, spipo12g0016800, spipo12g0017000, spipo12g0035500, spipo12g0039700, spipo12g0040400, spipo12g0044100, spipo12g0053700, spipo13g0009400, spipo14g0050600, spipo15g0024100, spipo15g0025500, spipo15g0028000, spipo15g0035600, spipo15g0040200, spipo16g0007100, spipo16g0022900, spipo16g0048500, spipo17g0032500, spipo17g0044200, spipo18g0009300, spipo18g0021100, spipo18g0024500, spipo19g0006300,
spipo19g0021400, spipo1g0012400, spipo1g0012500, spipo1g0038700, spipo1g0056800, spipo1g0057000, spipo1g0060100, spipo1g0062400, spipo1g0063200, spipo20g0018800, spipo20g0019800, spipo20g0024900, spipo21g0007200, spipo21g0009300, spipo21g0011600, spipo21g0011700, spipo22g0022600, spipo22g0038800, spipo23g0036900, spipo24g0018400, spipo25g0001600, spipo26g0003400, spipo26g0003700, spipo26g0029000, spipo27g0016000,
spipo28g0013800, spipo29g0004700, spipo29g0011100, spipo29g0024200, spipo2g0048400, spipo2g0087800, spipo2g0094000, spipo2g0098400, spipo2g0100200, spipo2g0120300, spipo30g0001100, spipo30g0010600, spipo30g0016400, spipo31g0000100, spipo3g0009200, spipo3g0023000, spipo3g0035700, spipo3g0043600, spipo3g0048400, spipo3g0048600, spipo3g0098300, spipo3g0104900, spipo4g0013900, spipo4g0033400, spipo4g0040200,
spipo4g0066000, spipo4g0104100, spipo5g0014700, spipo5g0026400, spipo5g0028200, spipo5g0034600, spipo5g0044000, spipo6g0002100, spipo6g0006200, spipo6g0007100, spipo6g0015000, spipo6g0038300, spipo6g0045500, spipo6g0047300, spipo6g0057500, spipo6g0063800, spipo6g0072800, spipo8g0004500, spipo8g0004900, spipo8g0017900, spipo8g0018200, spipo8g0020900, spipo8g0022100, spipo8g0042400, spipo8g0059000,
spipo8g0068900, spipo9g0020100, spipo9g0021100, spipo9g0051400, spipo9g0054600, spipo9g0054800, spipo9g0068300

Meiotic recombination (64):
spipo3g0039100, spipo2g0080800, spipo14g0057200, spipo5g0039600, spipo25g0010700, spipo15g0030800, spipo1g0035500, spipo21g0008400, spipo24g0020200, spipo14g0048400, spipo8g0051800, spipo11g0030200, spipo9g0062100, spipo11g0033600, spipo4g0084300, spipo6g0063000, spipo12g0048200, spipo12g0029600, spipo13g0011100, spipo4g0001200, spipo19g0014400, spipo8g0055100, spipo6g0006300, spipo4g0042100, spipo13g0037700,
spipo9g0042900, spipo7g0046800, spipo9g0051500, spipo1g0033600, spipo2g0085400, spipo10g0023100, spipo14g0007400, spipo14g0035900, spipo27g0007000, spipo1g0088700, spipo3g0043700, spipo21g0040000, spipo17g0017800, spipo5g0005900, spipo23g0041400, spipo9g0012000, spipo0g0122700, spipo16g0031800, spipo2g0080700, spipo31g0013400, spipo7g0050000, spipo2g0019600, spipo7g0043400, spipo9g0066100, spipo1g0044400,
spipo0g0015300, spipo15g0011500, spipo14g0014900, spipo0g0075100, spipo4g0056900, spipo4g0048500, spipo10g0010000, spipo10g0007300, spipo20g0014200, spipo0g0186900, spipo13g0029900, spipo17g0042000, spipo0g0069400, spipo16g0044300

Cytokinesis (72):
spipo11g0015200 spipo8g0066900 spipo22g0000700 spipo25g0001400 spipo2g0113300 spipo26g0009000 spipo4g0022100 spipo9g0007100 spipo3g0012600 spipo32g0010300 spipo8g0069000 spipo23g0024800 spipo4g0004800 spipo9g0038000 spipo9g0044000 spipo28g0002600 spipo21g0031700 spipo14g0031100 spipo7g0000900 spipo21g0033700 spipo2g0124100 spipo14g0027700 spipo1g0074100 spipo0g0042000 spipo9g0010500
spipo11g0016600 spipo14g0002700 spipo20g0022000 spipo0g0129500 spipo15g0001800 spipo17g0048500 spipo6g0068000 spipo17g0040100 spipo14g0043500 spipo1g0040300 spipo18g0034800 spipo8g0024500 spipo11g0021200 spipo3g0003300 spipo2g0084200 spipo5g0025300 spipo1g0049200 spipo3g0042600 spipo3g0040200 spipo30g0002800 spipo24g0021700 spipo10g0027500 spipo3g0045900 spipo23g0025900 spipo7g0011600
spipo21g0022400 spipo8g0039200 spipo2g0062700 spipo2g0119800 spipo22g0022900 spipo13g0003200 spipo21g0025800 spipo8g0039100 spipo17g0037400 spipo12g0003500 spipo24g0017100 spipo14g0047600 spipo3g0038000 spipo18g0010400 spipo16g0050000 spipo6g0068100 spipo0g0072400 spipo1g0093000 spipo20g0007400 spipo1g0013300 spipo8g0043800 spipo24g0024500

Plastid (29):
spipo16g0027100, spipo23g0044100, spipo2g0018200, spipo4g0099000, spipo5g0029100, spipo16g0026100, spipo10g0027100, spipo26g0022700, spipo3g0111900, spipo20g0020000, spipo17g0007600, spipo4g0063800, spipo25g0004300, spipo3g0040000, spipo2g0092800, spipo1g0044900, spipo19g0017600, spipo11g0017000, spipo6g0009400, spipo7g0035200, spipo24g0009300, spipo1g0103600, spipo8g0045000, spipo26g0011700, spipo9g0060800,
spipo16g0044900, spipo32g0006800, spipo1g0029900, spipo0g0085800

Mitochondrion/peroxisome binary fission (13):
spipo28g0004500, spipo15g0019700, spipo4g0009200, spipo3g0056600, spipo3g0103300, spipo8g0034500, spipo18g0033700, spipo7g0036600, spipo7g0002700, spipo19g0037300, spipo12g0050000, spipo14g0052800, spipo11g0035700

Peroxisome de novo formation (3):
spipo14g0039400, spipo16g0012400, spipo17g0018200

Asymmetric (9):
spipo24g0032300, spipo5g0075200, spipo4g0001800, spipo3g0087900, spipo20g0011800, spipo10g0014700, spipo17g0007800, spipo0g0014900, spipo6g0007500

Endoreduplication (2):
spipo29g0019900, spipo5g0015900

MapMan bin: Cell division
Identifier: 13
Child terms with annotated genes: Cell division > DNA replication (98); Cell division > cell cycle organisation (132); Cell division > meiotic recombination (64); Cell division > cytokinesis (72); Cell division > plastid division (29); Cell division > mitochondrion/peroxisome binary fission (13); Cell division > peroxisome de novo formation (3); Cell division > asymmetric cell division (9); Cell division > endoreduplication (2)
